Organism: Humulus lupulus

Inferred computationally, by protein orthology, from the curated rice pathway; names of forms and residue numbers follow that pathway's proteins.

Steps (the source gives no order):

1. Conversion of L-Glu to L-Asp
Reaction: L-Glu + OA → L-Asp + 2OG
Location: plastid stroma
Catalyst: aspartate aminotransferase, L-aspartate:2-oxoglutarate transaminase activity (EC 2.6.1.1)
Where:
  L-Glu = L-glutamate(1-)
  OA = oxaloacetate(2-)
  L-Asp = L-aspartate(1-)
  2OG = 2-oxoglutarate(2-)
  aspartate aminotransferase = any of HUMLU_hap_007713F.g1.t1, HUMLU_hap_000011F_039.g2.t1
Follows, from another pathway: Asparaginase

2. Formation of L-Asn catalyzed by asparagine synthase
Reaction: L-Gln + L-Asp + ATP + H2O → PPi + L-Glu + L-Asn + AMP
Location: cytosol
Catalyst: HUMLU_hap_002215F_005.g3.t3, asparagine synthase (glutamine-hydrolyzing) activity (EC 6.3.5.4)
Where:
  L-Gln = L-glutamine zwitterion
  L-Asn = L-asparagine zwitterion
Follows, from another pathway: Aspartate aminotransferase

3. Formation of L-Asn catalyzed by aspartate-ammonia ligase
Reaction: L-Asp + NH3 + ATP → PPi + L-Asn + AMP
Location: cytosol
Catalyst: HUMLU_hap_002215F_005.g3.t3, aspartate-ammonia ligase activity (EC 6.3.1.1)

Members (3): HUMLU_hap_000011F_039.g2.t1, HUMLU_hap_002215F_005.g3.t3, HUMLU_hap_007713F.g1.t1

Name of the pathway: Asparagine biosynthesis
Plant Reactome R-HLH-1119553; GO: obsolete L-asparagine biosynthetic process from oxaloacetate (GO:0019266)

Parent pathway: Amino acid biosynthesis